Alpha-ribazole biosynthesis in Candidatus Reidiella endopervernicosa

Class: Nucleoside biosynthesis. Proteins placed by automatic annotation (unreviewed entries).

Sub-pathway: alpha-ribazole from 5,6-dimethylbenzimidazole
Step 1 of 2: nicotinate-nucleotide--dimethylbenzimidazole phosphoribosyltransferase (EC 2.4.2.21). Genes: cobT (HUE57_16410, A0A6N0HZD2)
  5,6-dimethylbenzimidazole + nicotinate beta-D-ribonucleotide = alpha-ribazole 5'-phosphate + nicotinate + H(+) [RHEA:11196]
